Glycerolipid metabolism in unclassified Libanicoccus (metagenomic species pangenome msp_1596)
Subsystem of Gut microbiome atlas model msp_1596, a genome-scale metabolic model of unclassified Libanicoccus (metagenomic species pangenome msp_1596). It holds 6 reactions.
The model file names no subsystems; reactions are grouped by the subsystem or pathway that their identifiers have in BiGG, VMH, KEGG or MetaCyc, so a group may be only a fragment of its pathway.

- NADH + H+ + D-Glyceraldehyde => NAD + Glycerol in the cytosol. Glycerol:NAD+ oxidoreductase (EC 1.1.1.1, 1.1.1.2, 1.1.1.21, 1.1.1.72), no gene assigned.
- ATP + Glycerol => ADP + Glycerol-3-phosphate in the cytosol. ATP:glycerol 3-phosphotransferase (EC 2.7.1.30), no gene assigned.
- NADPH + H+ + D-Glyceraldehyde => NADP + Glycerol in the cytosol. Glycerol:NADP+ oxidoreductase (EC 1.1.1.1, 1.1.1.2, 1.1.1.21, 1.1.1.72), no gene assigned.
- H2O + NAD + D-Glyceraldehyde => NADH + 2 H+ + Glycerate in the cytosol. D-Glyceraldehyde:NAD+ oxidoreductase (EC 1.2.1.3), no gene assigned.
- 1-Acyl-sn-glycerol 3-phosphate + Acyl-CoA => CoA + 1,2-diacyl-sn-glycerol 3-phosphate in the cytosol. 1-acylglycerol-3-phosphate O-acyltransferase (EC 2.3.1.51), no gene assigned.
- H2O + 1,2-Diacyl-sn-glycerol => Carboxylic acid + H+ + Glyceride in the cytosol. 1,2-Diacyl-sn-glycerol acylhydrolase (EC 3.1.1.3, 3.1.1.79), no gene assigned.